A KEGG organism pathway
Organism: Serratia entomophila (Prokaryotes > Bacteria > Enterobacteria > Serratia)
Projected from a reference pathway through KEGG orthologs, so not all of it need apply to this organism.
Only part of this genome's gene assignments is listed here.

Reactions:
UDP-glucose <=> UDP-glucuronate. UDP-glucose + H2O + 2 NAD+ <=> UDP-glucuronate + 2 NADH + 2 H+ (R00286, EC 1.1.1.22). Catalysed by UDPglucose 6-dehydrogenase: KHA73_13360.
D-Xylulose <=> D-Xylulose 5-phosphate. ATP + D-Xylulose <=> ADP + D-Xylulose 5-phosphate (R01639, EC 2.7.1.17). Catalysed by xylulokinase: xylB (KHA73_12725), xylB (KHA73_22775).
D-Glucose 1-phosphate => UDP-glucose. UTP + D-Glucose 1-phosphate <=> Diphosphate + UDP-glucose (R00289, EC 2.7.7.9). Catalysed by UTP--glucose-1-phosphate uridylyltransferase: galU (KHA73_08065), KHA73_08070, galU (KHA73_13365).
D-Glucuronate <=> D-Fructuronate (R01482, EC 5.3.1.12). Catalysed by glucuronate isomerase: uxaC (KHA73_20880).
D-Mannonate <=> 2-Dehydro-3-deoxy-D-gluconate. D-Mannonate <=> 2-Dehydro-3-deoxy-D-gluconate + H2O (R05606, EC 4.2.1.8). Catalysed by mannonate dehydratase: uxuA (KHA73_16215).
D-Galacturonate <=> D-Tagaturonate (R01983, EC 5.3.1.12). Catalysed by glucuronate isomerase: uxaC.
D-Altronate => 2-Dehydro-3-deoxy-D-gluconate. D-Altronate <=> 2-Dehydro-3-deoxy-D-gluconate + H2O (R01540, EC 4.2.1.7). Catalysed by altronate hydrolase: KHA73_20875.
5-Dehydro-4-deoxy-D-glucuronate <=> (4S)-4,6-Dihydroxy-2,5-dioxohexanoate (R04383, EC 5.3.1.17). Catalysed by 4-deoxy-L-threo-5-hexosulose-uronate ketol-isomerase: kduI (KHA73_10795).
2-Dehydro-3-deoxy-D-gluconate <=> (4S)-4,6-Dihydroxy-2,5-dioxohexanoate. 2-Dehydro-3-deoxy-D-gluconate + NAD+ <=> (4S)-4,6-Dihydroxy-2,5-dioxohexanoate + NADH + H+ (R01542, EC 1.1.1.127). Catalysed by 2-dehydro-3-deoxy-D-gluconate 5-dehydrogenase: kduD (KHA73_10790).
D-Ribulose 5-phosphate <=> D-Xylulose 5-phosphate (R01529, EC 5.1.3.1). Catalysed by ribulose-phosphate 3-epimerase: rpe (KHA73_00735).

This pathway is Pentose and glucuronate interconversions - Serratia entomophila.
KEGG pathway senp00040
Class: Metabolism > Carbohydrate metabolism
